A KEGG organism pathway
Organism: Pyrodictium abyssi (Prokaryotes > Archaea > Thermoproteota > Pyrodictium)
The steps and any description are KEGG's general ones. This genome's genes are matched to them by orthology.

Genes
- PABY_20050: hypothetical protein [K03660; EC 3.2.2.-, 4.2.99.18]
- PABY_18290: endonuclease III [K10773; EC 3.2.2.-, 4.2.99.18]
- PABY_18800: endonuclease III [K10773; EC 3.2.2.-, 4.2.99.18]
- PABY_02670: DNA polymerase sliding clamp [K04802]
- pcn (PABY_03150): proliferating cell nuclear antigen (pcna) [K04802]
- PABY_08940: hypothetical protein [K04802]
- fen (PABY_23510): flap endonuclease-1 [K04799; EC 3.1.-.-]
- PABY_22040: ATP-dependent DNA ligase [K10747; EC 6.5.1.1, 6.5.1.6, 6.5.1.7]
- udg (PABY_03900): type-4 uracil-DNA glycosylase [K21929; EC 3.2.2.27]
- PABY_18590: deoxyribonuclease IV [K01151; EC 3.1.21.2]

This pathway is Base excision repair - Pyrodictium abyssi.
KEGG pathway pabi03410
Class: Genetic Information Processing > Replication and repair
